Isopentenyl diphosphate biosynthesis via DXP pathway in Exiguobacterium chiriqhucha RW-2

Class: Isoprenoid biosynthesis. Proteins placed by automatic annotation (unreviewed entries).

Sub-pathway: isopentenyl diphosphate from 1-deoxy-D-xylulose 5-phosphate
Step 1 of 6: 1-deoxy-D-xylulose-5-phosphate reductoisomerase (EC 1.1.1.267). Genes: dxr (M467_04455, U1LWB1)
  2-C-methyl-D-erythritol 4-phosphate + NADP(+) = 1-deoxy-D-xylulose 5-phosphate + NADPH + H(+) [RHEA:13717]
Step 2 of 6: 2-C-methyl-D-erythritol 4-phosphate cytidylyltransferase (EC 2.7.7.60). Genes: ispD (M467_08060, U1LII9)
  2-C-methyl-D-erythritol 4-phosphate + CTP + H(+) = 4-CDP-2-C-methyl-D-erythritol + diphosphate [RHEA:13429]
Step 3 of 6: 4-(cytidine 5'-diphospho)-2-C-methyl-D-erythritol kinase (EC 2.7.1.148). Genes: ipk (M467_12610, U1LZE1)
  4-CDP-2-C-methyl-D-erythritol + ATP = 4-CDP-2-C-methyl-D-erythritol 2-phosphate + ADP + H(+) [RHEA:18437]
Step 4 of 6: 2-C-methyl-D-erythritol 2,4-cyclodiphosphate synthase (EC 4.6.1.12). Genes: ispF (M467_08065, U1LX70)
  4-CDP-2-C-methyl-D-erythritol 2-phosphate = 2-C-methyl-D-erythritol 2,4-cyclic diphosphate + CMP [RHEA:23864]
Step 5 of 6: (E)-4-hydroxy-3-methylbut-2-enyl-diphosphate synthase (flavodoxin) (EC 1.17.7.3). Genes: ispG (M467_14330, U1M171)
  (2E)-4-hydroxy-3-methylbut-2-enyl diphosphate + oxidized [flavodoxin] + H2O + 2 H(+) = 2-C-methyl-D-erythritol 2,4-cyclic diphosphate + reduced [flavodoxin] [RHEA:43604]
Step 6 of 6: 4-hydroxy-3-methylbut-2-enyl diphosphate reductase (EC 1.17.7.4). Genes: ispH (M467_14260, U1LLJ3)
  isopentenyl diphosphate + 2 oxidized [2Fe-2S]-[ferredoxin] + H2O = (2E)-4-hydroxy-3-methylbut-2-enyl diphosphate + 2 reduced [2Fe-2S]-[ferredoxin] + 2 H(+) [RHEA:24488]
  dimethylallyl diphosphate + 2 oxidized [2Fe-2S]-[ferredoxin] + H2O = (2E)-4-hydroxy-3-methylbut-2-enyl diphosphate + 2 reduced [2Fe-2S]-[ferredoxin] + 2 H(+) [RHEA:24825]
